Organism: Propithecus coquereli. Proteins placed by automatic annotation (unreviewed entries).

Member: long-chain-acyl-CoA dehydrogenase (EC 1.3.8.8). Genes: ENSPCOG00000021470.1 (A0A2K6FYK9)
  hexanoyl-CoA + oxidized [electron-transfer flavoprotein] + H(+) = (2E)-hexenoyl-CoA + reduced [electron-transfer flavoprotein] [RHEA:43464]
  tetradecanoyl-CoA + oxidized [electron-transfer flavoprotein] + H(+) = (2E)-tetradecenoyl-CoA + reduced [electron-transfer flavoprotein] [RHEA:47316]
  oxidized [electron-transfer flavoprotein] + hexadecanoyl-CoA + H(+) = (2E)-hexadecenoyl-CoA + reduced [electron-transfer flavoprotein] [RHEA:43448]
  dodecanoyl-CoA + oxidized [electron-transfer flavoprotein] + H(+) = (2E)-dodecenoyl-CoA + reduced [electron-transfer flavoprotein] [RHEA:47296]
  decanoyl-CoA + oxidized [electron-transfer flavoprotein] + H(+) = (2E)-decenoyl-CoA + reduced [electron-transfer flavoprotein] [RHEA:48176]
  octanoyl-CoA + oxidized [electron-transfer flavoprotein] + H(+) = (2E)-octenoyl-CoA + reduced [electron-transfer flavoprotein] [RHEA:48180]
  octadecanoyl-CoA + oxidized [electron-transfer flavoprotein] + H(+) = (2E)-octadecenoyl-CoA + reduced [electron-transfer flavoprotein] [RHEA:47240]
  oxidized [electron-transfer flavoprotein] + (9Z)-octadecenoyl-CoA + H(+) = (2E,9Z)-octadecadienoyl-CoA + reduced [electron-transfer flavoprotein] [RHEA:47300]
  eicosanoyl-CoA + oxidized [electron-transfer flavoprotein] + H(+) = (2E)-eicosenoyl-CoA + reduced [electron-transfer flavoprotein] [RHEA:47236]
  a long-chain 2,3-saturated fatty acyl-CoA + oxidized [electron-transfer flavoprotein] + H(+) = a long-chain (2E)-enoyl-CoA + reduced [electron-transfer flavoprotein] [RHEA:17721]
  docosanoyl-CoA + oxidized [electron-transfer flavoprotein] + H(+) = (2E)-docosenoyl-CoA + reduced [electron-transfer flavoprotein] [RHEA:47228]
  (5Z)-tetradecenoyl-CoA + oxidized [electron-transfer flavoprotein] + H(+) = (2E,5Z)-tetradecadienoyl-CoA + reduced [electron-transfer flavoprotein] [RHEA:47448]
  tetracosanoyl-CoA + oxidized [electron-transfer flavoprotein] + H(+) = (2E)-tetracosenoyl-CoA + reduced [electron-transfer flavoprotein] [RHEA:47232]
  (5E)-tetradecenoyl-CoA + oxidized [electron-transfer flavoprotein] + H(+) = (2E,5E)-tetradecadienoyl-CoA + reduced [electron-transfer flavoprotein] [RHEA:49828]

Pathway: mitochondrial fatty acid beta-oxidation (lipid metabolism) in Propithecus coquereli.
